Thiamine metabolism in Lactobacillus amylovorus 30SC
Subsystem of AGORA2 Lactobacillus amylovorus 30SC, a genome-scale metabolic model of Lactobacillus amylovorus 30SC, version 2.01. It holds 10 reactions and 11 genes.
Reactions are grouped by the subsystem they have in other AGORA2 strains.

1. 4-amino-5-hydroxymethyl-2-methylpyrimidine synthetase
   5-amino-1-(5-phospho-D-ribosyl)imidazole + H2O → 4-Amino-5-hydroxymethyl-2-methylpyrimidine + glycolaldehyde + 0.5 O2 + phosphate  (cytoplasm)

2. hydroxymethylpyrimidine kinase (ATP), EC 2.7.1.49
   4-Amino-5-hydroxymethyl-2-methylpyrimidine + ATP → 4-Amino-2-methyl-5-phosphomethylpyrimidine + ADP + H+  (cytoplasm)
   Genes: LAC30SC_RS09930

3. phosphomethylpyrimidine kinase, EC 2.7.4.7
   4-Amino-2-methyl-5-phosphomethylpyrimidine + ATP → 2-Methyl-4-amino-5-hydroxymethylpyrimidine diphosphate + ADP  (cytoplasm)
   Genes: 891391.3.2006_18.peg

4. thiamine-phosphate diphosphorylase, EC 2.5.1.3
   2-Methyl-4-amino-5-hydroxymethylpyrimidine diphosphate + 4-Methyl-5-(2-phosphoethyl)-thiazole + H+ → Diphosphate + Thiamin monophosphate  (cytoplasm)

5. thiamine-phosphate kinase, EC 2.7.4.16
   ATP + Thiamin monophosphate → ADP + Thiamine diphosphate  (cytoplasm)
   Genes: WP_013642017.1 or LAC30SC_RS06170

6. Thiamin Pyrophosphatase, EC 3.6.1.-, 3.6.1.15
   H2O + Thiamine diphosphate → H+ + phosphate + Thiamin monophosphate  (cytoplasm)
   Genes: WP_013641539.1

7. tRNA uracil 4-sulfurtransferase
   Adenylyl-[ThiS protein] + S-sulfanylcysteine-[IscS protein] + NADPH ⇌ AMP + HS-[IscS protein] + NADP+ + Thiocarboxy-[ThiS protein]  (cytoplasm)
   Genes: 891391.3.775_15.peg

8. thiazole phosphate synthesis
   ATP + L-cysteine + 1-deoxy-D-xylulose 5-phosphate + L-tyrosine → 4-Hydroxy-benzyl alcohol + 4-Methyl-5-(2-phosphoethyl)-thiazole + L-alanine + AMP + CO2 + H2O + H+ + Diphosphate  (cytoplasm)
   Genes: unknown genes and (WP_013641713.1 or WP_013642035.1)

9. Thiamin Pyrophosphokinase (Ec 2.7.6.2)
   ATP + Thiamin → AMP + H+ + Thiamine diphosphate  (cytoplasm)
   Genes: LAC30SC_RS07175

10. thiaminase, EC 3.5.99.2
   H2O + Thiamin → 4-Amino-5-hydroxymethyl-2-methylpyrimidine + 4-Methyl-5-(2-hydroxyethyl)-thiazole + H+  (cytoplasm)
   Genes: WP_013642586.1 or LAC30SC_RS10205

Genes: LAC30SC_RS09930, 891391.3.2006_18.peg, WP_013641539.1, 891391.3.775_15.peg, WP_013641713.1, WP_013642035.1, LAC30SC_RS07175, WP_013642586.1, LAC30SC_RS10205, WP_013642017.1, LAC30SC_RS06170